16S rRNA modification in Candidatus Odinarchaeum yellowstonii

Genome GCA_001940665.2 (Asgardarchaeota); 7 of 16 orthologous groups present.

- RsmA, 16S rRNA A1518 and A1519 N6-dimethyltransferase RsmA/KsgA/DIM1 (COG0030; EC 2.1.1.182): OdinLCB4_003995 (WEU39656.1, 296 aa)
- RsmB, 16S rRNA C967 or C1407 C5-methylase, RsmB/RsmF family (COG0144; EC 2.1.1.176): OdinLCB4_002425 (WEU40793.1, 319 aa), OdinLCB4_002605 (WEU40826.1, 288 aa), OdinLCB4_002610 (WEU40827.1, 106 aa)
- IMP4, rRNA maturation protein Rpf1 (COG2136): OdinLCB4_004480 (WEU39744.1, 178 aa)
- Nop10, rRNA maturation protein Nop10 (COG2260): OdinLCB4_003875 (WEU39633.1, 57 aa), OdinLCB4_004680 (WEU39777.1, 1149 aa)
- Tsr3, rRNA processing protein Tsr3, pseudoU aminocarboxypropyltransferase (COG2042; EC 2.5.1.-): OdinLCB4_003790 (WEU41029.1, 178 aa)
- GAR1, rRNA processing protein Gar1 (COG3277): OdinLCB4_005430 (WEU39912.1, 118 aa)
- RlmE, 16S rRNA U1369 methylase RlmE/FtsJ (COG0293): OdinLCB4_002130 (WEU41045.1, 202 aa)
Not found in this genome: RsmC (COG2813), RsmD (COG0742), RsmE (COG1385), RsmG (COG0357), RmsH (COG0275), RsmI (COG0313), RimM (COG0806), RsuA (COG1187), YbeY (COG0319)
